# Glycerolipid metabolism - Candida orthopsilosis
KEGG pathway cot00561
Organism: Candida orthopsilosis (Eukaryotes > Fungi > Ascomycetes > Pichiomycetes)
Derived from the reference map by orthology, which does not show that the pathway is active here.
Class: Metabolism > Lipid metabolism

[Acylglycerol degradation (module M00098, complete in this genome)]
(1) Triacylglycerol => 1,2-Diacyl-sn-glycerol. Triacylglycerol + H2O <=> 1,2-Diacyl-sn-glycerol + Fatty acid (R02250, EC 3.1.1.3). Catalysed by triacylglycerol lipase: CORT_0B09890; TAG lipase / steryl ester hydrolase / phospholipase A2 / LPA acyltransferase: CORT_0D06530; TAG lipase / lysophosphatidylethanolamine acyltransferase: CORT_0E01130; lipase ATG15: CORT_0F03600.
(2) 1,2-Diacyl-sn-glycerol => 1-Acylglycerol. 1,2-Diacyl-sn-glycerol + H2O <=> 1-Acylglycerol + Fatty acid (R02687, EC 3.1.1.3). Catalysed by triacylglycerol lipase: CORT_0B09890; TAG lipase / steryl ester hydrolase / phospholipase A2 / LPA acyltransferase: CORT_0D06530; TAG lipase / lysophosphatidylethanolamine acyltransferase: CORT_0E01130; lipase ATG15: CORT_0F03600.
(3) 1-Acylglycerol => Glycerol. 1-Acylglycerol + H2O <=> Glycerol + Fatty acid (R01351, EC 3.1.1.23). Catalysed by acylglycerol lipase: CORT_0D03850; acylglycerol lipase: CORT_0B06320.

[Triacylglycerol biosynthesis (module M00089, partly present)]
(1) sn-Glycerol 3-phosphate => 1-Acyl-sn-glycerol 3-phosphate. sn-Glycerol 3-phosphate + Acyl-CoA <=> 1-Acyl-sn-glycerol 3-phosphate + CoA (R00851, EC 2.3.1.15). Catalysed by glycerol-3-phosphate O-acyltransferase / dihydroxyacetone phosphate acyltransferase: CORT_0A09980, CORT_0B03620.
(2) 1-Acyl-sn-glycerol 3-phosphate => Phosphatidate. Phosphatidate + CoA <=> 1-Acyl-sn-glycerol 3-phosphate + Acyl-CoA (R02241, EC 2.3.1.51). Catalysed by lysophosphatidate acyltransferase: CORT_0B04270; lysophospholipid acyltransferase: CORT_0C05730; TAG lipase / steryl ester hydrolase / phospholipase A2 / LPA acyltransferase: CORT_0D06530; 1-acylglycerol-3-phosphate O-acyltransferase: CORT_0B08310.
(3) Phosphatidate => 1,2-Diacyl-sn-glycerol. Phosphatidate + H2O <=> 1,2-Diacyl-sn-glycerol + Orthophosphate (R02239, EC 3.1.3.4). Catalysed by phosphatidate phosphatase LPIN: CORT_0A13480; diacylglycerol diphosphate phosphatase / phosphatidate phosphatase: CORT_0A05560, CORT_0A07160, CORT_0A07450, CORT_0F04260, CORT_0H00940.
(4) 1,2-Diacyl-sn-glycerol => Triacylglycerol. Reaction R02251. No gene is listed for this step.

[Further reactions]
* sn-Glycerol 3-phosphate => Glycerol. sn-Glycerol 3-phosphate + H2O <=> Glycerol + Orthophosphate (R00841, EC 3.1.3.21). Catalysed by glycerol-1-phosphatase: CORT_0D07450.
* Glycerol => sn-Glycerol 3-phosphate. ATP + Glycerol <=> ADP + sn-Glycerol 3-phosphate (R00847, EC 2.7.1.30). Catalysed by glycerol kinase: CORT_0D03400.
* 1,2-Diacyl-sn-glycerol => Triacylglycerol. Phospholipid + 1,2-Diacyl-sn-glycerol <=> Lysophospholipid + Triacylglycerol (R05333, EC 2.3.1.158). Catalysed by phospholipid:diacylglycerol acyltransferase: CORT_0B11180.
* Glycerone => Glycerone phosphate. ATP + Glycerone <=> ADP + Glycerone phosphate (R01011, EC 2.7.1.29). Catalysed by triose/dihydroxyacetone kinase / FAD-AMP lyase (cyclizing): CORT_0G01070.
* D-Glyceraldehyde <=> D-Glycerate. D-Glyceraldehyde + NAD+ + H2O <=> D-Glycerate + NADH + H+ (R01752, EC 1.2.1.3). Catalysed by aldehyde dehydrogenase (NAD+): CORT_0A11550, CORT_0B10550, CORT_0D04080, CORT_0G03110.
* D-Glycerate => 3-Phospho-D-glycerate. ATP + D-Glycerate <=> ADP + 3-Phospho-D-glycerate (R01514, EC 2.7.1.31). Catalysed by D-glycerate 3-kinase: CORT_0D01130.
* Glycerol <=> Glycerone. Glycerol + NADP+ <=> Glycerone + NADPH + H+ (R01039, EC 1.1.1.156). Catalysed by glycerol 2-dehydrogenase (NADP+): CORT_0C00400.
* Glycerol <=> D-Glyceraldehyde. Glycerol + NADP+ <=> D-Glyceraldehyde + NADPH + H+ (R01041, EC 1.1.1.2). Catalysed by alcohol dehydrogenase (NADP+): CORT_0F02920.

[Modules complete in this genome]
* Acylglycerol degradation (M00098)
